Glutathione biosynthesis in Ancylobacter pratisalsi

Class: Sulfur metabolism. Proteins placed by automatic annotation (unreviewed entries).

Sub-pathway: glutathione from L-cysteine and L-glutamate
Step 2 of 2: glutathione synthase (EC 6.3.2.3). Genes: gshB (G3A50_09970, A0A6P1YPC8)
  gamma-L-glutamyl-L-cysteine + glycine + ATP = glutathione + ADP + phosphate + H(+) [RHEA:13557]
